Butanoate metabolism in Aspergillus oryzae
Subsystem of panAsp_v2 (panAsp-GEM), a genome-scale metabolic model of Aspergillus oryzae. It holds 5 reactions and 5 genes.

1. pyruvate:pyruvate acetaldehydetransferase (decarboxylating);, EC 2.2.1.6
   CO2 + (S)-2-Acetolactate <-> 2 pyruvate  (cytoplasm)
   Genes: cluster_6221
   Note: Added from OtherAsp via addRxnsAndMets()

2. L-glutamate 1-carboxy-lyase (4-aminobutanoate-forming), EC 4.1.1.15
   L-glutamate <-> CO2 + 4-Aminobutanoate  (cytoplasm)
   Genes: cluster_2748
   Note: Added from OtherAsp via addRxnsAndMets()

3. (S)-3-hydroxy-3-methylglutaryl-CoA acetoacetate-lyase (acetyl-CoA-forming), EC 4.1.3.4
   (S)-3-hydroxy-3-methylglutaryl-CoA <-> acetyl-CoA + acetoacetate  (cytoplasm)
   Genes: cluster_6433
   Note: Added from OtherAsp via addRxnsAndMets()

4. butanoyl-CoA:electron-transfer flavoprotein 2,3-oxidoreductase, EC 1.3.3.6, 1.3.8.1, 1.3.8.7, 1.3.99.-
   FAD + butyryl-CoA <-> trans-but-2-enoyl-CoA + FADH2  (peroxisome)
   Genes: cluster_9478
   Note: Added from OtherAsp via addRxnsAndMets()

5. Acetoacetate:CoA ligase (AMP-forming), EC 6.2.1.16
   ATP + CoA + acetoacetate <-> diphosphate + acetoacetyl-CoA + AMP  (peroxisome)
   Genes: cluster_10370
   Note: Added from OtherAsp via addRxnsAndMets()